Cellular respiration > oxidative phosphorylation > cytochrome c oxidase complex > accessory assembly components > component COX19
Citrus clementina, MapMan bin assignment (PLAZA 5.0)

Identifier: 2.4.5.2.7
Parent bin: Cellular respiration > oxidative phosphorylation > cytochrome c oxidase complex > accessory assembly components

Genes assigned to this bin (1):
- LOC18036279 (cytochrome c oxidase assembly protein COX19)
